Organism: Nocardiopsis algeriensis. Proteins placed by automatic annotation (unreviewed entries).

Sub-pathway: D-fructose 6-phosphate from N-acetylneuraminate
Step 3 of 5: N-acylglucosamine-6-phosphate 2-epimerase (EC 5.1.3.9). Genes: nanE (FHS13_002810, A0A841IPS8)
  an N-acyl-D-glucosamine 6-phosphate = an N-acyl-D-mannosamine 6-phosphate [RHEA:23932]

Pathway: N-acetylneuraminate degradation (amino-sugar metabolism) in Nocardiopsis algeriensis.
